Target: S1pr3
Organism: Rattus norvegicus (translated from human by orthology)
Evidence: text mining, prediction, high-throughput screens or automatic expansion of pathway diagrams; not curated as such by hand
Identifier: F1M9D3

Text-mined or predicted regulation:
Transcription factors without a cited paper, each regulates transcription of S1pr3: A0A8I5ZMQ8, Egr1, Esr1, Ets1, Fos, Foxa1, Gata2, Hnf4a, Runx1, Tfap2c, Tp53 [PAZAR, DoRothEA confidence D]